Organism: Zostera marina
Source: MapMan bin assignment (PLAZA 5.0)

Genes assigned to this bin (1):
- Zosma01g02040

MapMan bin: RNA processing > organelle machinery > pre-mRNA splicing > mitochondrial RNA splicing > splicing factor (CFM9)
Identifier: 16.11.4.2.7
Parent bin: RNA processing > organelle machinery > pre-mRNA splicing > mitochondrial RNA splicing
